Organism: Solanum lycopersicum
Source: MapMan bin assignment (PLAZA 5.0)

Genes assigned to this bin (2):
- LOC101245833 (high-affinity nitrate transporter 3.2)
- Solyc03g112090.3

MapMan bin: Nutrient uptake > nitrogen assimilation > nitrate uptake system > regulatory factor (NRT3)
Identifier: 25.1.2.6
Parent bin: Nutrient uptake > nitrogen assimilation > nitrate uptake system
